AGORA2 Lactobacillus curvatus CRL 705: Cell wall biosynthesis
Organism: Lactobacillus curvatus CRL 705
71 reactions and 27 genes.
Reactions are grouped by the subsystem they have in other AGORA2 strains.

1. R07384
   CMP + 2 H+ + Plasmenylethanolamine ⇌ 1-Alkenyl-2-acylglycerol + CDP-ethanolamine(1-)  (cytoplasm)
   Genes: g.23895.CDS.1112

2. CDP-glycerol polyglycerophosphate glycerophosphotransferase
   N-Acetyl-beta-D-mannosaminyl-1,4-N-acetyl-D- glucosaminyldiphosphoundecaprenol + 45 CDPglycerol ⇌ 45 CMP + 45 H+ + Prenol-45n teichoic acid  (cytoplasm)
   Genes: unknown gene and g.23895.CDS.1504

3. D-alanine-polyphosphoribitol ligase
   45 D-alanine + 45 ATP + Prenol-45n teichoic acid → 45 AMP + 45 H2O + 45 Diphosphate + Prenol-45n teichoic acid-alanine substituted  (cytoplasm)
   Genes: g.23895.CDS.194 and g.23895.CDS.889 and g.23895.CDS.676 and g.23895.CDS.521

4. Teichoic acid D-alanine substituted export
   Peptidoglycan polymer (n-1 subunits) + Prenol-45n teichoic acid-alanine substituted ⇌ glycerol teichoic acid (n=45), linked, D-ala substituted + Undecaprenyl phosphate  (cytoplasm)

5. UDP-N-acetylglucosamine:undecaprenylphosphate N-acetylglucosamine -1-phosphate transferase, EC 2.7.8.33
   UDP-N-acetyl-alpha-D-glucosamine(2-) + Undecaprenyl phosphate → UMP + Undecaprenyl diphospho N-acetyl-glucosamine  (cytoplasm)
   Genes: g.23895.CDS.899

6. Minor teichoic acid synthesis (n=30)
   H2O + 30 UDP-N-acetyl-D-galactosamine(2-) + 30 UDPglucose ⇌ minor teichoic acid (acetylgalactosamine glucose phosphate, n=30) + 30 UDP + 30 UMP  (cytoplasm)

7. phospho-N-acetylmuramoyl-pentapeptide-transferase (gamma-glutamate), EC 2.7.8.13
   UDP-N-acetylmuramoyl-L-alanyl-gamma-D-glutamyl-L-lysyl-D-alanyl-D-alanine + Undecaprenyl phosphate → Undecaprenyl-diphospho-N-acetylmuramoyl-L-alanyl-gamma-D-glutamyl-L-lysyl-D-alanyl-D-alanine + UMP  (cytoplasm)
   Genes: g.23895.CDS.1112

8. UDP-N-acetylglucosamine-N-acetylmuramyl-(pentapeptide)pyrophosphoryl-undecaprenol N-acetylglucosamine transferase, EC 2.4.1.227
   Undecaprenyl-diphospho-N-acetylmuramoyl-L-alanyl-gamma-D-glutamyl-L-lysyl-D-alanyl-D-alanine + UDP-N-acetyl-alpha-D-glucosamine(2-) → H+ + Undecaprenyl-diphospho-N-acetylmuramoyl-(N-acetylglucosamine)-L-alanyl-gamma-D-glutamyl-L-lysyl-D-alanyl-D-alanine + UDP  (cytoplasm)
   Genes: g.23895.CDS.1441

9. glutamine synthetase (uaaGgla), EC 6.3.1.2
   ATP + Ammonium + Undecaprenyl-diphospho-N-acetylmuramoyl-(N-acetylglucosamine)-L-alanyl-gamma-D-glutamyl-L-lysyl-D-alanyl-D-alanine → ADP + H+ + phosphate + Undecaprenyl-diphospho-N-acetylmuramoyl-(N-acetylglucosamine)-L-alanyl-D-isoglutaminyl-L-lysyl-D-alanyl-D-alanine  (cytoplasm)
   Genes: g.23895.CDS.174

10. phospho-N-acetylmuramoyl-pentapeptide-transferase (meso-2,6-diaminopimelate), EC 2.7.8.13
   Undecaprenyl phosphate + UDP-N-acetylmuramoyl-L-alanyl-D-glutamyl-meso-2,6-diaminopimeloyl-D-alanyl-D-alanine → Undecaprenyl-diphospho-N-acetylmuramoyl-L-alanyl-D-glutamyl-meso-2,6-diaminopimeloyl-D-alanyl-D-alanine + UMP  (cytoplasm)
   Genes: g.23895.CDS.1112

11. UDP-N-acetylglucosamine-N-acetylmuramyl-(pentapeptide)pyrophosphoryl-undecaprenol N-acetylglucosamine transferase, EC 2.4.1.227
   UDP-N-acetyl-alpha-D-glucosamine(2-) + Undecaprenyl-diphospho-N-acetylmuramoyl-L-alanyl-D-glutamyl-meso-2,6-diaminopimeloyl-D-alanyl-D-alanine → H+ + Undecaprenyl-diphospho-N-acetylmuramoyl-(N-acetylglucosamine)-L-ala-D-glu-meso-2,6-diaminopimeloyl-D-ala-D-ala + UDP  (cytoplasm)
   Genes: g.23895.CDS.1441

12. glutamine synthetase (uaagmda), EC 6.3.1.2
   ATP + Ammonium + Undecaprenyl-diphospho-N-acetylmuramoyl-(N-acetylglucosamine)-L-ala-D-glu-meso-2,6-diaminopimeloyl-D-ala-D-ala → ADP + H+ + phosphate + Undecaprenyl-diphospho-N-acetylmuramoyl-(N-acetylglucosamine)-L-alanyl-D-glutaminyl-meso-2,6-diaminopimeloyl-D-alanyl-D-alanine  (cytoplasm)
   Genes: g.23895.CDS.174

13. Peptidoglycan subunit synthesis
   Peptidoglycan polymer (n-1 subunits) + H+ + Undecaprenyl-diphospho-N-acetylmuramoyl-(N-acetylglucosamine)-L-ala-D-glu-meso-2,6-diaminopimeloyl-D-ala-D-ala → Peptidoglycan polymer (n subunits) + CO2 + Undecaprenyl diphosphate  (cytoplasm)
   Genes: g.23895.CDS.1289 or g.23895.CDS.1354 or g.23895.CDS.1183

14. undecaprenyl-diphosphatase, EC 3.6.1.27
   H2O + Undecaprenyl diphosphate → H+ + phosphate + Undecaprenyl phosphate  (cytoplasm)
   Genes: g.23895.CDS.53

15. Teichoic acid glucose substituted export
   Peptidoglycan polymer (n-1 subunits) + Prenol-45n teichoic acid-glucose substituted ⇌ glycerol teichoic acid (n=45), linked, glucose substituted + Undecaprenyl phosphate  (cytoplasm)

16. Teichoic acid unsubstituted export
   Peptidoglycan polymer (n-1 subunits) + Prenol-45n teichoic acid ⇌ glycerol teichoic acid (n=45), linked, unsubstituted + Undecaprenyl phosphate  (cytoplasm)

17. Polyglycerol-phosphate alpha-glucosyltransferase
   Prenol-45n teichoic acid + 45 UDPglucose ⇌ 45 H+ + Prenol-45n teichoic acid-glucose substituted + 45 UDP  (cytoplasm)
   Genes: g.23895.CDS.1331

18. Ethanolamine ammonia-lyase, EC 4.3.1.7
   Ethanolamine → Acetaldehyde + Ammonium  (cytoplasm)
   Genes: g.23895.CDS.168 or g.23895.CDS.806

19. glucosamine-1-phosphate N-acetyltransferase, EC 2.3.1.157
   Acetyl-CoA + D-Glucosamine 1-phosphate → N-Acetyl-D-glucosamine 1-phosphate + CoA + H+  (cytoplasm)
   Genes: 1074451.3.887_5_4.peg

20. glutamine synthetase (uaaAgld), EC 6.3.1.2
   ATP + Ammonium + Undecaprenyl-diphospho-N-acetylmuramoyl-(N-acetylglucosamine)-L-alanyl-D-glutamyl-L-lysyl-D-alanyl-D-alanine → ADP + H+ + phosphate + Undecaprenyl-diphospho-N-acetylmuramoyl-(N-acetylglucosamine)-L-alanyl-D-glutaminyl-L-lysyl-D-alanyl-D-alanine  (cytoplasm)
   Genes: g.23895.CDS.174

21. Hexadecanoyl(palmitoyl)-glycerol-3-phosphate O-acyltransferase
   Glycerol 3-phosphate + fa6coa,Iso-C16:0 CoA Isohexadecanoyl-CoA ⇌ 1-hexadecanoyl-sn-glycerol 3-phosphate + CoA  (cytoplasm)
   Genes: g.23895.CDS.584 and g.23895.CDS.795

22. isoheptadecanoyl-UDP-glucosyltransferase (monoglucosyl)
   1,2-Diisoheptadecanoyl-sn-glycerol + UDPglucose ⇌ H+ + Monoglucosyl-1,2 diisoheptadecanoylglycerol + UDP  (cytoplasm)

23. isoheptadecanoyl-UDP-glucosyltransferase (diglucosyl)
   Monoglucosyl-1,2 diisoheptadecanoylglycerol + UDPglucose ⇌ Diglucosyl-1,2 diisoheptadecanoylglycerol + H+ + UDP  (cytoplasm)

24. isoheptadecanoyl-lipoteichoic acid synthesis (n=24), linked, unsubstituted, EC 2.7.8.12
   24 CDPglycerol + Diglucosyl-1,2 diisoheptadecanoylglycerol ⇌ 24 CMP + 24 H+ + Isoheptadecanoyllipoteichoic acid (n=24), linked, unsubstituted  (cytoplasm)
   Genes: g.23895.CDS.1504

25. Isoheptadecanoyl-lipoteichoic acid synthesis n=24 linked glucose substituted
   Isoheptadecanoyllipoteichoic acid (n=24), linked, unsubstituted + 24 UDPglucose ⇌ 24 H+ + Isoheptadecanoyllipoteichoic acid (n=24), linked, glucose substituted + 24 UDP  (cytoplasm)
   Genes: g.23895.CDS.1331

26. Isoheptadecanoyl-lipoteichoic acid synthesis n=24 unlinked D-alanine substituted
   24 D-alanine + 24 ATP + Isoheptadecanoyllipoteichoic acid (n=24), linked, unsubstituted → 24 AMP + 24 H2O + Isoheptadecanoyllipoteichoic acid (n=24), linked, D-alanine substituted + 24 Diphosphate  (cytoplasm)
   Genes: g.23895.CDS.676

27. isoheptadecanoyl-lipoteichoic acid synthesis (n=24), linked, N-acetylglucosamine substituted, EC 2.7.8.-
   Isoheptadecanoyllipoteichoic acid (n=24), linked, unsubstituted + 24 UDP-N-acetyl-alpha-D-glucosamine(2-) ⇌ 24 H+ + Isoheptadecanoyllipoteichoic acid (n=24), linked, N-acetyl-D-glucosamine + 24 UDP  (cytoplasm)
   Genes: g.23895.CDS.899

28. phosphoglucosamine mutase, EC 5.4.2.10
   D-Glucosamine 1-phosphate ⇌ D-Glucosamine 6-phosphate  (cytoplasm)
   Genes: 1074451.3.160_3.peg or 1074451.3.567_3.peg

29. Stearoyl-glycerol-3-phosphate O-acyltransferase
   Glycerol 3-phosphate + Stearoyl-CoA (n-C18:0CoA) → 1-octadecanoyl-sn-glycerol 3-phosphate + CoA  (cytoplasm)
   Genes: g.23895.CDS.584 and g.23895.CDS.795

30. Stearoyl-UDP-glucosyltransferase monoglucosyl
   1,2-Diacyl-sn-glycerol (dioctadecanoyl, n-C18:0) + UDPglucose → H+ + Monoglucosyl-1,2 distearoylglycerol + UDP  (cytoplasm)

31. Stearoyl-UDP-glucosyltransferase diglucosyl
   Monoglucosyl-1,2 distearoylglycerol + UDPglucose → Diglucosyl-1,2 distearoylglycerol + H+ + UDP  (cytoplasm)

32. stearoyl-lipoteichoic acid synthesis (n=24), linked, unsubstituted, EC 2.7.8.12
   24 CDPglycerol + Diglucosyl-1,2 distearoylglycerol ⇌ 24 CMP + 24 H+ + Stearoyllipoteichoic acid (n=24), linked, unsubstituted  (cytoplasm)
   Genes: g.23895.CDS.1504

33. Stearoyl-lipoteichoic acsd synthesis n=24 linked glucose substituted
   Stearoyllipoteichoic acid (n=24), linked, unsubstituted + 24 UDPglucose ⇌ 24 H+ + Stearoyllipoteichoic acid (n=24), linked, glucose substituted + 24 UDP  (cytoplasm)
   Genes: g.23895.CDS.1331

34. Stearoyl-lipoteichoic acid synthesis n=24 unlinked D-alanine substituted
   24 D-alanine + 24 ATP + Stearoyllipoteichoic acid (n=24), linked, unsubstituted → 24 AMP + 24 H2O + 24 Diphosphate + Stearoyllipoteichoic acid (n=24), linked, D-alanine substituted  (cytoplasm)
   Genes: g.23895.CDS.676

35. stearoyl-lipoteichoic acid synthesis (n=24), linked, N-acetylglucosamine substituted, EC 2.7.8.-
   Stearoyllipoteichoic acid (n=24), linked, unsubstituted + 24 UDP-N-acetyl-alpha-D-glucosamine(2-) ⇌ 24 H+ + Stearoyllipoteichoic acid (n=24), linked, N-acetyl-D-glucosamine + 24 UDP  (cytoplasm)
   Genes: g.23895.CDS.899

36. Tetradecanoyl-CoA(myristoyl)-glycerol-3-phosphate O-acyltransferase
   Glycerol 3-phosphate + Tetradecanoyl-CoA (n-C14:0CoA) ⇌ 1-tetradecanoyl-sn-glycerol 3-phosphate + CoA  (cytoplasm)
   Genes: g.23895.CDS.795 and g.23895.CDS.584

37. DTDP-4-Dehydrorhamnose 3, 5-Epimerase, EC 5.1.3.13
   dTDP-4-dehydro-6-deoxy-alpha-D-glucose(2-) → dTDP-4-dehydro-6-deoxy-L-mannose(2-)  (cytoplasm)
   Genes: g.23895.CDS.832

38. myristoyl-lipoteichoic acid synthesis (n=24), linked, unsubstituted, EC 2.7.8.12
   24 CDPglycerol + Diglucosyl-1,2 dimyristoylglycerol ⇌ 24 CMP + 24 H+ + Myristoyllipoteichoic acid (n=24), linked, unsubstituted  (cytoplasm)
   Genes: g.23895.CDS.1504

39. Myristoyl-lipoteichoic acid synthesis n=24 linked glucose substituted
   Myristoyllipoteichoic acid (n=24), linked, unsubstituted + 24 UDPglucose ⇌ 24 H+ + Myristoyllipoteichoic acid (n=24), linked, glucose substituted + 24 UDP  (cytoplasm)
   Genes: g.23895.CDS.1331

40. Myristoyl-lipoteichoic acid synthesis n=24 unlinked D-alanine substituted
   24 D-alanine + 24 ATP + Myristoyllipoteichoic acid (n=24), linked, unsubstituted → 24 AMP + 24 H2O + Myristoyllipoteichoic acid (n=24), linked, D-alanine substituted + 24 Diphosphate  (cytoplasm)
   Genes: g.23895.CDS.676

41. myristoyl-lipoteichoic acid synthesis (n=24), linked, N-acetylglucosamine substituted, EC 2.7.8.-
   Myristoyllipoteichoic acid (n=24), linked, unsubstituted + 24 UDP-N-acetyl-alpha-D-glucosamine(2-) ⇌ 24 H+ + Myristoyllipoteichoic acid (n=24), linked, N-acetyl-D-glucosamine + 24 UDP  (cytoplasm)
   Genes: g.23895.CDS.899

42. palmitoyl-lipoteichoic acid synthesis (n=24), linked, unsubstituted, EC 2.7.8.12
   24 CDPglycerol + Diglucosyl-1,2 dipalmitoylglycerol ⇌ 24 CMP + 24 H+ + Palmitoyllipoteichoic acid (n=24), linked, unsubstituted  (cytoplasm)
   Genes: g.23895.CDS.1504

43. Palmitoyl-lipoteichoic acid synthesis n=24 linked glucose substituted
   Palmitoyllipoteichoic acid (n=24), linked, unsubstituted + 24 UDPglucose ⇌ 24 H+ + Palmitoyllipoteichoic acid (n=24), linked, glucose substituted + 24 UDP  (cytoplasm)
   Genes: g.23895.CDS.1331

44. Palmitoyl-lipoteichoic acid synthesis n=24 unlinked D-alanine substituted
   24 D-alanine + 24 ATP + Palmitoyllipoteichoic acid (n=24), linked, unsubstituted → 24 AMP + 24 H2O + Palmitoyllipoteichoic acid (n=24), linked, D-alanine substituted + 24 Diphosphate  (cytoplasm)
   Genes: g.23895.CDS.676

45. palmitoyl-lipoteichoic acid synthesis (n=24), linked, N-acetylglucosamine substituted, EC 2.7.8.-
   Palmitoyllipoteichoic acid (n=24), linked, unsubstituted + 24 UDP-N-acetyl-alpha-D-glucosamine(2-) ⇌ 24 H+ + Palmitoyllipoteichoic acid (n=24), linked, N-acetyl-D-glucosamine + 24 UDP  (cytoplasm)
   Genes: g.23895.CDS.899

46. anteisopentadecanoyl-lipoteichoic acid synthesis (n=24), linked, unsubstituted, EC 2.7.8.12
   24 CDPglycerol + Diglucosyl-1,2 dianteisopentadecanoylglycerol ⇌ Anteisopentadecanoyllipoteichoic acid (n=24), linked, unsubstituted + 24 CMP + 24 H+  (cytoplasm)
   Genes: g.23895.CDS.1504

47. Anteisopentadecanoyl-lipoteichoic acid synthesis n=24 linked glucose substituted
   Anteisopentadecanoyllipoteichoic acid (n=24), linked, unsubstituted + 24 UDPglucose ⇌ Anteisopentadecanoyllipoteichoic acid (n=24), linked, glucose substituted + 24 H+ + 24 UDP  (cytoplasm)
   Genes: g.23895.CDS.1331

48. Anteisopentadecanoyl-lipoteichoic acid synthesis n=24 unlinked D-alanine substituted
   Anteisopentadecanoyllipoteichoic acid (n=24), linked, unsubstituted + 24 D-alanine + 24 ATP → Anteisopentadecanoyllipoteichoic acid (n=24), linked, D-alanine substituted + 24 AMP + 24 H2O + 24 Diphosphate  (cytoplasm)
   Genes: g.23895.CDS.676

49. anteisopentadecanoyl-lipoteichoic acid synthesis (n=24), linked, N-acetylglucosamine substituted, EC 2.7.8.-
   Anteisopentadecanoyllipoteichoic acid (n=24), linked, unsubstituted + 24 UDP-N-acetyl-alpha-D-glucosamine(2-) ⇌ Anteisopentadecanoyllipoteichoic acid (n=24), linked, N-acetyl-D-glucosamine + 24 H+ + 24 UDP  (cytoplasm)
   Genes: g.23895.CDS.899

50. anteisoheptadecanoyl-lipoteichoic acid synthesis (n=24), linked, unsubstituted, EC 2.7.8.12
   24 CDPglycerol + Diglucosyl-1,2 dianteisoheptadecanoylglycerol ⇌ Anteisoheptadecanoyllipoteichoic acid (n=24), linked, unsubstituted + 24 CMP + 24 H+  (cytoplasm)
   Genes: g.23895.CDS.1504

51. Anteisoheptadecanoyl-lipoteichoic acid synthesis n=24 linked glucose substituted
   Anteisoheptadecanoyllipoteichoic acid (n=24), linked, unsubstituted + 24 UDPglucose ⇌ Anteisoheptadecanoyllipoteichoic acid (n=24), linked, glucose substituted + 24 H+ + 24 UDP  (cytoplasm)
   Genes: g.23895.CDS.1331

52. Anteisoheptadecanoyl-lipoteichoic acid synthesis n=24 unlinked D-alanine substituted
   Anteisoheptadecanoyllipoteichoic acid (n=24), linked, unsubstituted + 24 D-alanine + 24 ATP → Anteisoheptadecanoyllipoteichoic acid (n=24), linked, D-alanine substituted + 24 AMP + 24 H2O + 24 Diphosphate  (cytoplasm)
   Genes: g.23895.CDS.676

53. anteisoheptadecanoyl-lipoteichoic acid synthesis (n=24), linked, N-acetylglucosamine substituted, EC 2.7.8.-
   Anteisoheptadecanoyllipoteichoic acid (n=24), linked, unsubstituted + 24 UDP-N-acetyl-alpha-D-glucosamine(2-) ⇌ Anteisoheptadecanoyllipoteichoic acid (n=24), linked, N-acetyl-D-glucosamine + 24 H+ + 24 UDP  (cytoplasm)
   Genes: g.23895.CDS.899

54. isotetradecanoyl-lipoteichoic acid synthesis (n=24), linked, unsubstituted, EC 2.7.8.12
   24 CDPglycerol + Diglucosyl-1,2 diisotetradecanoylglycerol ⇌ 24 CMP + 24 H+ + Isotetradecanoyllipoteichoic acid (n=24), linked, unsubstituted  (cytoplasm)
   Genes: g.23895.CDS.1504

55. Isotetradecanoyl-lipoteichoic acid synthesis n=24 linked glucose substituted
   Isotetradecanoyllipoteichoic acid (n=24), linked, unsubstituted + 24 UDPglucose ⇌ 24 H+ + Isotetradecanoyllipoteichoic acid (n=24), linked, glucose substituted + 24 UDP  (cytoplasm)
   Genes: g.23895.CDS.1331

56. Isotetradecanoyl-lipoteichoic acid synthesis n=24 unlinked D-alanine substituted
   24 D-alanine + 24 ATP + Isotetradecanoyllipoteichoic acid (n=24), linked, unsubstituted → 24 AMP + 24 H2O + Isotetradecanoyllipoteichoic acid (n=24), linked, D-alanine substituted + 24 Diphosphate  (cytoplasm)
   Genes: g.23895.CDS.676

57. isotetradecanoyl-lipoteichoic acid synthesis (n=24), linked, N-acetylglucosamine substituted, EC 2.7.8.-
   Isotetradecanoyllipoteichoic acid (n=24), linked, unsubstituted + 24 UDP-N-acetyl-alpha-D-glucosamine(2-) ⇌ 24 H+ + Isotetradecanoyllipoteichoic acid (n=24), linked, N-acetyl-D-glucosamine + 24 UDP  (cytoplasm)
   Genes: g.23895.CDS.899

58. isopentadecanoyl-lipoteichoic acid synthesis (n=24), linked, unsubstituted, EC 2.7.8.12
   24 CDPglycerol + Diglucosyl-1,2 diisopentadecanoylglycerol ⇌ 24 CMP + 24 H+ + Isopentadecanoyllipoteichoic acid (n=24), linked, unsubstituted  (cytoplasm)
   Genes: g.23895.CDS.1504

59. Isopentadecanoyl-lipoteichoic acid synthesis n=24 linked glucose substituted
   Isopentadecanoyllipoteichoic acid (n=24), linked, unsubstituted + 24 UDPglucose ⇌ 24 H+ + Isopentadecanoyllipoteichoic acid (n=24), linked, glucose substituted + 24 UDP  (cytoplasm)
   Genes: g.23895.CDS.1331

60. Isopentadecanoyl-lipoteichoic acid synthesis n=24 unlinked D-alanine substituted
   24 D-alanine + 24 ATP + Isopentadecanoyllipoteichoic acid (n=24), linked, unsubstituted → 24 AMP + 24 H2O + Isopentadecanoyllipoteichoic acid (n=24), linked, D-alanine substituted + 24 Diphosphate  (cytoplasm)
   Genes: g.23895.CDS.676

61. isopentadecanoyl-lipoteichoic acid synthesis (n=24), linked, N-acetylglucosamine substituted, EC 2.7.8.-
   Isopentadecanoyllipoteichoic acid (n=24), linked, unsubstituted + 24 UDP-N-acetyl-alpha-D-glucosamine(2-) ⇌ 24 H+ + Isopentadecanoyllipoteichoic acid (n=24), linked, N-acetyl-D-glucosamine + 24 UDP  (cytoplasm)
   Genes: g.23895.CDS.899

62. isohexadecanoyl-lipoteichoic acid synthesis (n=24), linked, unsubstituted, EC 2.7.8.12
   24 CDPglycerol + Diglucosyl-1,2 diisohexadecanoylglycerol ⇌ 24 CMP + 24 H+ + Isohexadecanoyllipoteichoic acid (n=24), linked, unsubstituted  (cytoplasm)
   Genes: g.23895.CDS.1504

63. Isohexadecanoyl-lipoteichoic acid synthesis n=24 linked glucose substituted
   Isohexadecanoyllipoteichoic acid (n=24), linked, unsubstituted + 24 UDPglucose ⇌ 24 H+ + Isohexadecanoyllipoteichoic acid (n=24), linked, glucose substituted + 24 UDP  (cytoplasm)
   Genes: g.23895.CDS.1331

64. Isohexadecanoyl-lipoteichoic acid synthesis n=24 unlinked D-alanine substituted
   24 D-alanine + 24 ATP + Isohexadecanoyllipoteichoic acid (n=24), linked, unsubstituted → 24 AMP + 24 H2O + Isohexadecanoyllipoteichoic acid (n=24), linked, D-alanine substituted + 24 Diphosphate  (cytoplasm)
   Genes: g.23895.CDS.676

65. isohexadecanoyl-lipoteichoic acid synthesis (n=24), linked, N-acetylglucosamine substituted, EC 2.7.8.-
   Isohexadecanoyllipoteichoic acid (n=24), linked, unsubstituted + 24 UDP-N-acetyl-alpha-D-glucosamine(2-) ⇌ 24 H+ + Isohexadecanoyllipoteichoic acid (n=24), linked, N-acetyl-D-glucosamine + 24 UDP  (cytoplasm)
   Genes: g.23895.CDS.899

66. UDP-N-acetylenolpyruvoylglucosamine reductase, EC 1.1.1.158
   H+ + NADPH + UDP-N-acetyl-3-O-(1-carboxyvinyl)-D-glucosamine → NADP+ + UDP-N-acetylmuramate  (cytoplasm)
   Genes: g.23895.CDS.599

67. UDP-N-acetylmuramoyl-L-alanine synthetase, EC 6.3.2.8
   L-alanine + ATP + UDP-N-acetylmuramate → ADP + H+ + phosphate + UDP-N-acetylmuramoyl-L-alanine  (cytoplasm)
   Genes: g.23895.CDS.770

68. UDP-N-acetylmuramoyl-L-alanyl-D-glutamate synthetase, EC 6.3.2.9
   ATP + D-Glutamate + UDP-N-acetylmuramoyl-L-alanine → ADP + H+ + phosphate + UDP-N-acetylmuramoyl-L-alanyl-D-glutamate  (cytoplasm)
   Genes: g.23895.CDS.1796

69. UDP-N-acetylmuramoyl-L-alanyl-D-glutamyl-meso-2,6-diaminopimelate synthetase, EC 6.3.2.13
   meso-2,6-Diaminoheptanedioate + ATP + UDP-N-acetylmuramoyl-L-alanyl-D-glutamate → ADP + H+ + phosphate + UDP-N-acetylmuramoyl-L-alanyl-D-gamma-glutamyl-meso-2,6-diaminopimelate  (cytoplasm)

70. UDP-N-acetylmuramoyl-L-alanyl-D-glutamyl-meso-2,6-diaminopimeloyl-D-alanyl-D-alanine synthetase, EC 6.3.2.15
   D-Alanyl-D-alanine + ATP + UDP-N-acetylmuramoyl-L-alanyl-D-gamma-glutamyl-meso-2,6-diaminopimelate → ADP + H+ + phosphate + UDP-N-acetylmuramoyl-L-alanyl-D-glutamyl-meso-2,6-diaminopimeloyl-D-alanyl-D-alanine  (cytoplasm)
   Genes: g.23895.CDS.1594

71. Undecaprenyl diphosphate synthase, EC 2.5.1.31
   Farnesyl diphosphate + 8 Isopentenyl diphosphate → 8 Diphosphate + Undecaprenyl diphosphate  (cytoplasm)
   Genes: g.23895.CDS.813

Genes: g.23895.CDS.899, g.23895.CDS.194, g.23895.CDS.889, g.23895.CDS.676, g.23895.CDS.521, g.23895.CDS.1112, g.23895.CDS.1504, g.23895.CDS.168, g.23895.CDS.806, 1074451.3.887_5_4.peg, g.23895.CDS.174, g.23895.CDS.584, g.23895.CDS.795, g.23895.CDS.1289, g.23895.CDS.1354, g.23895.CDS.1183, 1074451.3.160_3.peg, 1074451.3.567_3.peg, g.23895.CDS.1331, g.23895.CDS.832, g.23895.CDS.1441, g.23895.CDS.1796, g.23895.CDS.770, g.23895.CDS.599, g.23895.CDS.53, g.23895.CDS.813, g.23895.CDS.1594